# Lipid metabolism > lipid degradation > fatty acid degradation > glyoxylate cycle > citrate synthase

Organism: Actinidia chinensis
Source: MapMan bin assignment (PLAZA 5.0)

Genes assigned to this bin (1):
- Actinidia11186

Identifier: 5.7.3.6.1
Parent bin: Lipid metabolism > lipid degradation > fatty acid degradation > glyoxylate cycle
